EMBL GEMs Haemophilus felis CCUG 31170: Alanine and Aspartate Metabolism
Organism: Haemophilus felis CCUG 31170
6 reactions and 6 genes.
The model file names no subsystems; reactions are grouped by the subsystem or pathway that their identifiers have in BiGG, VMH, KEGG or MetaCyc, so a group may be only a fragment of its pathway.

reaction | equation | compartment | EC | gene rule | PMID
ALAR: Alanine racemase | L-Alanine <-> D-Alanine | cytosol | 5.1.1.1 | WP_078240189.1 | -
ALATA_L: L-alanine transaminase | 2-Oxoglutarate + L-Alanine <-> L-Glutamate + Pyruvate | cytosol | 2.6.1.2 | WP_078238692.1 | -
ASPTA: Aspartate transaminase | 2-Oxoglutarate + L-Aspartate <-> L-Glutamate + Oxaloacetate | cytosol | 2.6.1.1 | WP_078239203.1 | -
ASADi: Aspartate semialdehyde dehydrogenase  irreversible | 4-Phospho-L-aspartate + H+ + NADPH -> L-Aspartate 4-semialdehyde + NADP+ + Phosphate | cytosol | 1.2.1.11 | WP_078240659.1 | -
ASNS2: Asparagine synthetase | L-Aspartate + ATP + Ammonium -> AMP + L-Asparagine + H+ + Diphosphate | cytosol | 6.3.1.1 | WP_078240047.1 | -
ASPT: L-aspartase | L-Aspartate -> Fumarate + Ammonium | cytosol | 4.3.1.1 | WP_078239602.1 | -